Cysteine Metabolism in Paraburkholderia sprentiae WSM5005
Subsystem of EMBL GEMs Paraburkholderia sprentiae WSM5005, a genome-scale metabolic model of Paraburkholderia sprentiae WSM5005. It holds 12 reactions and 23 genes.
The model file names no subsystems; reactions are grouped by the subsystem or pathway that their identifiers have in BiGG, VMH, KEGG or MetaCyc, so a group may be only a fragment of its pathway.

reaction | equation | compartment | EC | gene rule | PMID
AMPTASECG: Alanyl aminopeptidase (cys-gly) | Cys-Gly + H2O => L-Cysteine + Glycine | cytosol | 3.4.13.18 | WP_027196962.1 or WP_027198117.1 or WP_027198488.1 | -
CYSDS: Cysteine Desulfhydrase | L-Cysteine + H2O => Hydrogen sulfide + Ammonium + Pyruvate | cytosol | 4.4.1.8 | WP_027195643.1 or WP_027197603.1 | -
CYSS: Cysteine synthase | O-Acetyl-L-serine + Hydrogen sulfide => Acetate + L-Cysteine + H+ | cytosol | 2.5.1.65 | WP_027198427.1 or WP_051374134.1 | -
CYSDSF: Cysteine desulfurase | L-Cysteine => L-Alanine + Sulfur | cytosol | - | WP_027198117.1 | -
SADT2: Sulfate adenyltransferase | ATP + GTP + H2O + Sulfate => Adenosine 5'-phosphosulfate + GDP + Phosphate + Diphosphate | cytosol | 2.7.7.4 | WP_027199087.1 or (WP_027194284.1 and WP_027194285.1) or (WP_027194284.1 and WP_027196956.1) or (WP_027194285.1 and WP_027196957.1) | -
ADSK: Adenylyl-sulfate kinase | Adenosine 5'-phosphosulfate + ATP => ADP + H+ + 3'-Phosphoadenylyl sulfate | cytosol | 2.7.1.25 | WP_027196843.1 or WP_027197726.1 or (WP_027194284.1 and WP_027196956.1) | -
PAPSR: Phosphoadenylyl-sulfate reductase (thioredoxin) | 3'-Phosphoadenylyl sulfate + Reduced thioredoxin => 2 H+ + Adenosine 3',5'-bisphosphate + Sulfite + Oxidized thioredoxin | cytosol | 1.8.4.8 | WP_013089343.1 or WP_027198686.1 | -
BPNT: 3',5'-bisphosphate nucleotidase | H2O + Adenosine 3',5'-bisphosphate => AMP + Phosphate | cytosol | 3.1.3.7 | WP_027194286.1 or WP_027196313.1 | -
PAPSR2: Phosphoadenylyl-sulfate reductase (glutaredoxin) | Glutaredoxin (reduced) + 3'-Phosphoadenylyl sulfate => Glutaredoxin (oxidized) + 2 H+ + Adenosine 3',5'-bisphosphate + Sulfite | cytosol | 1.8.4.8 | WP_013088272.1 or WP_027198990.1 | -
SERAT: Serine O-acetyltransferase | Acetyl-CoA + L-Serine <=> O-Acetyl-L-serine + CoA | cytosol | 2.3.1.30 | WP_027195763.1 or WP_027198055.1 | -
SLCYSS: O-acetyl-L-serine sulfhydrylase | O-Acetyl-L-serine + Thiosulfate => Acetate + S-Sulfo-L-cysteine | cytosol | 2.5.1.47 | WP_027199168.1 | -
SCYSSL: S-sulfo-L-cysteine sulfite lyase | 2 Reduced glutathione + S-Sulfo-L-cysteine => L-Cysteine + Oxidized glutathione + H+ + Sulfite | cytosol | - | - | -

Genes: WP_027196843.1, WP_027197726.1, WP_027194284.1, WP_027196956.1, WP_027196962.1, WP_027198117.1, WP_027198488.1, WP_027194286.1, WP_027196313.1, WP_027195643.1, WP_027197603.1, WP_027198427.1, WP_051374134.1, WP_013089343.1, WP_027198686.1, WP_013088272.1, WP_027198990.1, WP_027199087.1, WP_027194285.1, WP_027196957.1, WP_027195763.1, WP_027198055.1, WP_027199168.1